Organism: Pandoraea sputorum. Proteins placed by automatic annotation (unreviewed entries).

Member: phosphogluconate dehydratase (EC 4.2.1.12). Genes: ilvD_1 (SAMEA4530655_00918, A0A239SA55), ilvD_5 (SAMEA4530655_03674, A0A239SR12)
  6-phospho-D-gluconate = 2-dehydro-3-deoxy-6-phospho-D-gluconate + H2O [RHEA:17277]

Pathway: Entner-Doudoroff pathway (carbohydrate metabolism) in Pandoraea sputorum.
